Reactions with no subsystem in Prevotellaceae bacterium Marseille P2826
Subsystem of AGORA2 Prevotellaceae bacterium Marseille P2826, a genome-scale metabolic model of Prevotellaceae bacterium Marseille P2826, version 2.01. It holds 1 reaction.

- 0.0071953 10-Formyltetrahydrofolate + 0.0071953 2-Demethylmenaquinone 8 + 0.0071953 5-Methyltetrahydrofolate + 0.0071953 acyl carrier protein + 0.0030956 Peptidoglycan polymer (n subunits) + 0.0071953 Adenosylcobalamin + 0.26756 L-alanine + 0.0071953 S-Adenosyl-L-methionine + 0.1934 L-arginine + 0.14833 L-asparagine + 0.14833 L-aspartate + 41.2914 ATP + 0.0071953 Biotin + 0.0071953 calcium(2+) + 0.0071953 Chloride + 0.025117 cardiolipin (tetraoctadecanoyl, n-C18:0) + 0.0071953 CoA + 0.0071953 Co2+ + 0.025039 core oligosaccharide lipid A + 0.026124 CTP + 0.0071953 Cu2+ + 0.056954 L-cysteine + 0.014055 dATP + 0.012819 dCTP + 0.012819 dGTP + DNA replication + 0.02504 dTDP-L-rhamnose + 0.014055 dTTP + 0.0071953 FAD + 0.0071953 Fe2+ + 0.0071953 Fe3+ + 0.0071953 FMN + 0.261 L-glutamine + 0.261 L-glutamate + 0.40933 Glycine + 0.0071953 Reduced glutathione + 0.042403 GTP + 41.257 H+ + 0.081948 L-histidine + 0.27043 L-isoleucine + 0.0071953 potassium + 0.02504 KDO(2)-lipid IV(A) with laurate + 0.34746 L-leucine + 0.3237 L-lysine + 0.1135 L-methionine + 0.0071953 magnesium + 0.0071953 Mn2+ + 0.0071953 Menaquinone 8 + 0.0071953 NAD+ + 0.0071953 NADP+ + 0.025117 phosphatidylethanolamine (dioctadecanoyl, n-C18:0) + 0.025117 Phosphatidylglycerol (dioctadecanoyl, n-C18:0) + 0.17619 L-phenylalanine + 0.0071953 Protoheme + 0.16103 L-proline + Protein biosynthesis + 0.0071953 Putrescine + 0.0071953 Pyridoxal 5-phosphate + 0.0071953 Ubiquinone-8 + 0.0071953 Riboflavin + RNA transcription + 0.21675 L-serine + 0.0071953 Siroheme + 0.0071953 sulfate + 0.0071953 Spermidine + 0.0071953 5,6,7,8-Tetrahydrofolate + 0.0071953 Thiamine diphosphate + 0.18684 L-threonine + 0.054496 L-tryptophan + 0.11104 L-tyrosine + 0.0071953 UDP-N-acetyl-alpha-D-glucosamine(2-) + 0.0030956 Undecaprenyl diphosphate + 0.028225 UTP + 0.30772 L-valine + 0.0071953 Zinc → 0.012382 Peptidoglycan polymer (n-1 subunits) + 41.257 ADP + 0.0071953 apoprotein + Produced biomass + 0.0071953 Cobinamide + 0.0071953 5,6-Dimethylbenzimidazole + 45.354 H2O + 41.2498 phosphate + 0.18489 Diphosphate in the cytoplasm. bio1, no gene assigned.